Organism: Panicum virgatum
Source: PlantRegMap
Method: promoter motif matches that lie in conserved elements or pass the FunTFBS conservation filter

Targets with a functional binding site (FunTFBS) (18):
Pavir.1KG317400, Pavir.1KG385900, Pavir.2KG206700, Pavir.2NG591200, Pavir.3KG013400, Pavir.4KG323300, Pavir.4KG395500, Pavir.4NG216300, Pavir.5KG063500, Pavir.6KG262000, Pavir.6NG241300, Pavir.7KG323600, Pavir.7NG279700, Pavir.8NG217900, Pavir.9KG334300, Pavir.9NG221600, Pavir.9NG418000, Pavir.J542500

Targets with a motif in a conserved element (88):
Pavir.6KG320400, Pavir.5KG388900, Pavir.5KG183600, Pavir.8NG350400, Pavir.9KG155000, Pavir.4KG103800, Pavir.5KG033000, Pavir.2KG518500, Pavir.2KG518100, Pavir.8KG146300, Pavir.5NG565800, Pavir.5NG464600, Pavir.9NG151400, Pavir.9NG497300, Pavir.5KG481700, Pavir.2KG513200, Pavir.1NG425200, Pavir.9KG084000, Pavir.8KG287800, Pavir.5NG136100, Pavir.5NG449000, Pavir.4KG157200, Pavir.7KG435500, Pavir.1NG381400, Pavir.6NG327300,
Pavir.3KG524300, Pavir.9NG735900, Pavir.4KG269000, Pavir.4KG268900, Pavir.5KG011600, Pavir.3NG100800, Pavir.1NG509700, Pavir.3KG305500, Pavir.7NG265700, Pavir.9NG409400, Pavir.4KG138600, Pavir.9KG231900, Pavir.9NG699400, Pavir.7NG319500, Pavir.9NG497200, Pavir.8KG393200, Pavir.5KG042300, Pavir.9NG287000, Pavir.8NG181000, Pavir.3NG104100, Pavir.6KG270000, Pavir.9NG647400, Pavir.3KG228500, Pavir.2NG479400, Pavir.2NG032200,
Pavir.6NG200500, Pavir.5NG495800, Pavir.5NG608100, Pavir.1NG383000, Pavir.9KG603000, Pavir.9KG479900, Pavir.3KG153300, Pavir.1KG110200, Pavir.1KG110100, Pavir.3KG178500, Pavir.7NG409200, Pavir.5KG481000, Pavir.5KG317900, Pavir.5NG012200, Pavir.4NG186500, Pavir.J293800, Pavir.8KG094500, Pavir.2NG576800, Pavir.8KG330700, Pavir.J403200, Pavir.3NG022500, Pavir.7KG270000, Pavir.5KG519500, Pavir.2KG449400, Pavir.2NG564000,
Pavir.9NG363300, Pavir.2NG566900, Pavir.2NG345300, Pavir.8NG098600, Pavir.4NG120700, Pavir.5KG033700, Pavir.7KG161200, Pavir.5KG232900, Pavir.7NG265600, Pavir.5NG409200, Pavir.1KG550700, Pavir.J693500, Pavir.9NG569600

Regulon: Pavir.9KG091800 targets
